A KEGG organism pathway
Organism: Geodermatophilus sp. DSM 44513
Genes are placed on KEGG's reference pathway by orthology. The organism may not use every step.
Only part of this genome's gene assignments is listed here.

## Reactions
  L-Glutamate + L-Cysteine => gamma-L-Glutamyl-L-cysteine. ATP + L-Glutamate + L-Cysteine <=> ADP + Orthophosphate + gamma-L-Glutamyl-L-cysteine (R00894, EC 6.3.2.2). Catalysed by glutamate---cysteine ligase: egtA (RTG05_00940).

Name of this pathway: Histidine metabolism - Geodermatophilus sp. DSM 44513
KEGG pathway geod00340
Class: Metabolism > Amino acid metabolism
